Organism: Fuscovulum blasticum 285, genome GCF_003071405.1 (Alphaproteobacteria); 4 of 4 orthologous groups of one pathway present.

- SerA, Phosphoglycerate dehydrogenase (COG0111; EC 1.1.1.95): B6K69_RS06055 (WP_108643147.1, 342 aa), B6K69_RS06990 (WP_107672292.1, 309 aa), B6K69_RS12400 (WP_107672602.1, 532 aa)
  (2R)-3-phosphoglycerate + NAD(+) = 3-phosphooxypyruvate + NADH + H(+)
- SerC, Phosphoserine aminotransferase (COG1932; EC 2.6.1.52): B6K69_RS12405 (WP_108644000.1, 385 aa)
  (1) O-phospho-L-serine + 2-oxoglutarate = 3-phosphooxypyruvate + L-glutamate. (2) 4-(phosphooxy)-L-threonine + 2-oxoglutarate = (R)-3-hydroxy-2-oxo-4-phosphooxybutanoate + L-glutamate
- SerB, Phosphoserine phosphatase (COG0560; EC 3.1.3.3): B6K69_RS12410 (WP_108644001.1, 291 aa)
  (1) O-phospho-L-serine + H2O = L-serine + phosphate. (2) O-phospho-D-serine + H2O = D-serine + phosphate
- GlyA, Glycine/serine hydroxymethyltransferase (COG0112; EC 2.1.2.1): B6K69_RS07565 (WP_108643347.1, 439 aa), B6K69_RS14815 (WP_108644342.1, 431 aa)
  (6R)-5,10-methylene-5,6,7,8-tetrahydrofolate + glycine + H2O = (6S)-5,6,7,8-tetrahydrofolate + L-serine

Pathway or system: Serine biosynthesis.
